Organism: Oropetium thomaeum
Source: MapMan bin assignment (PLAZA 5.0)

Genes assigned to this bin (1):
- Ot_Chr5_g03159

MapMan bin: Protein homeostasis > ubiquitin-proteasome system > 26S proteasome > 20S core particle > beta-type components > component beta type-2
Identifier: 19.2.5.1.2.2
Parent bin: Protein homeostasis > ubiquitin-proteasome system > 26S proteasome > 20S core particle > beta-type components
